Organism: Fusobacterium nucleatum sub nucleatum ATCC 25586, genome GCF_003019295.1 (Fusobacteriota); 4 of 12 orthologous groups of one pathway present.

- MenH, 2-succinyl-6-hydroxy-2,4-cyclohexadiene-1-carboxylate synthase (COG0596; EC 4.2.99.20): C7Y58_RS06815 (WP_011016629.1, 319 aa), C7Y58_RS08345 (WP_011016872.1, 260 aa), C7Y58_RS09745 (WP_011017088.1, 275 aa)
- FadM, 1,4-dihydroxy-2-naphthoyl-CoA hydrolase (COG0824; EC 3.1.2.28): C7Y58_RS03435 (WP_011015893.1, 129 aa)
- MenA, 1,4-dihydroxy-2-naphthoate polyprenyltransferase (COG1575; EC 2.5.1.74): C7Y58_RS00235 (WP_011015663.1, 306 aa)
- MtnN, Futalosine hydrolase (COG0775; EC 3.2.2.26): C7Y58_RS07520 (WP_011016733.1, 623 aa), C7Y58_RS08110 (WP_005901731.1, 233 aa)
Not found in this genome: MenF (COG1169), MenD (COG1165), MenC (COG1441), MenE/FadK (COG0318), MenB (COG0447), MqnA (COG1427), Add (COG1816), MqnD (COG2107)

Pathway or system: Menaquinone biosynthesis.
